# Ascorbate and aldarate metabolism - Marvinbryantia formatexigens
KEGG pathway mfor00053
Organism: Marvinbryantia formatexigens (Prokaryotes > Bacteria > Clostridia > Marvinbryantia)
Projected from a reference pathway through KEGG orthologs, so not all of it need apply to this organism.
Only part of this genome's gene assignments is listed here.
Class: Metabolism > Carbohydrate metabolism

UDP-GlcA/GalA biosynthesis, UDP-Glc => UDP-GlcA => UDP-GalA (module M00999, complete in this genome):
1. UDP-glucose => UDP-glucuronate. UDP-glucose + H2O + 2 NAD+ <=> UDP-glucuronate + 2 NADH + 2 H+ (R00286, EC 1.1.1.22). Catalysed by UDPglucose 6-dehydrogenase: NQ534_01160, NQ534_17360.
2. UDP-glucuronate <=> UDP-D-galacturonate (R01385, EC 5.1.3.6). Catalysed by UDP-glucuronate 4-epimerase: NQ534_17355.

Further reactions:
  beta-D-Glucuronoside => D-Glucuronate. H2O + beta-D-Glucuronoside <=> D-Glucuronate + Alcohol (R01478, EC 3.2.1.31). Catalysed by beta-glucuronidase: uidA (NQ534_08175), uidA (NQ534_09705).
  L-Ribulose 5-phosphate <=> D-Xylulose 5-phosphate (R05850, EC 5.1.3.4). Catalysed by L-ribulose-5-phosphate 4-epimerase: NQ534_12825.
  D-Glucuronolactone <=> D-Glucarate. D-Glucuronolactone + NAD+ + 2 H2O <=> D-Glucarate + NADH + H+ (R02957, EC 1.2.1.3). Catalysed by aldehyde dehydrogenase (NAD+): NQ534_18960.
  2,5-Dioxopentanoate <=> 2-Oxoglutarate. 2,5-Dioxopentanoate + NADP+ + H2O <=> 2-Oxoglutarate + NADPH + H+ (R00264, EC 1.2.1.3). Catalysed by aldehyde dehydrogenase (NAD+): NQ534_18960.
  3-Dehydro-L-gulonate <=> (4R,5S)-4,5,6-Trihydroxy-2,3-dioxohexanoate. 3-Dehydro-L-gulonate + NAD+ <=> (4R,5S)-4,5,6-Trihydroxy-2,3-dioxohexanoate + NADH + H+ (R02637, EC 1.1.1.130). Catalysed by 3-dehydro-L-gulonate 2-dehydrogenase: yiaK (NQ534_12200).
  3-Dehydro-L-gulonate <=> (4R,5S)-4,5,6-Trihydroxy-2,3-dioxohexanoate. 3-Dehydro-L-gulonate + NADP+ <=> (4R,5S)-4,5,6-Trihydroxy-2,3-dioxohexanoate + NADPH + H+ (R02639, EC 1.1.1.130). Catalysed by 3-dehydro-L-gulonate 2-dehydrogenase: yiaK.

Modules complete in this genome:
  UDP-GlcA/GalA biosynthesis, UDP-Glc => UDP-GlcA => UDP-GalA (M00999)
